Organism: Thermopolyspora flexuosa. Proteins placed by automatic annotation (unreviewed entries).

Member: UDP-N-acetylglucosamine diphosphorylase (EC 2.7.7.23); glucosamine-1-phosphate N-acetyltransferase (EC 2.3.1.157). Genes: glmU (FHX40_0242, A0A543ISN6)
  N-acetyl-alpha-D-glucosamine 1-phosphate + UTP + H(+) = UDP-N-acetyl-alpha-D-glucosamine + diphosphate [RHEA:13509]
  alpha-D-glucosamine 1-phosphate + acetyl-CoA = N-acetyl-alpha-D-glucosamine 1-phosphate + CoA + H(+) [RHEA:13725]

Pathway: LPS lipid A biosynthesis (bacterial outer membrane biogenesis) in Thermopolyspora flexuosa.
